L-threonine biosynthesis in Streptomyces eurocidicus

Class: Amino-acid biosynthesis. Proteins placed by automatic annotation (unreviewed entries).

Sub-pathway: L-threonine from L-aspartate
Step 1 of 5: aspartate kinase (EC 2.7.2.4). Genes: AF335_11460 (A0A2N8NXK3)
  L-aspartate + ATP = 4-phospho-L-aspartate + ADP [RHEA:23776]
Step 2 of 5: aspartate-semialdehyde dehydrogenase (EC 1.2.1.11). Genes: asd (AF335_11455, A0A2N8NXJ7), asd (AF335_03175, A0A2N8P3V7)
  L-aspartate 4-semialdehyde + phosphate + NADP(+) = 4-phospho-L-aspartate + NADPH + H(+) [RHEA:24284]
Step 3 of 5: homoserine dehydrogenase (EC 1.1.1.3). Genes: AF335_24395 (A0A2N8NR06)
  L-homoserine + NAD(+) = L-aspartate 4-semialdehyde + NADH + H(+) [RHEA:15757]
  L-homoserine + NADP(+) = L-aspartate 4-semialdehyde + NADPH + H(+) [RHEA:15761]
Step 4 of 5: homoserine kinase (EC 2.7.1.39). Genes: thrB (AF335_24385, A0A2N8NR04)
  L-homoserine + ATP = O-phospho-L-homoserine + ADP + H(+) [RHEA:13985]
Step 5 of 5: threonine synthase (EC 4.2.3.1). Genes: AF335_24390 (A0A2N8NR13)
  O-phospho-L-homoserine + H2O = L-threonine + phosphate [RHEA:10840]
